Pathway: Phenylalanine metabolism - Erythranthe guttata (spotted monkey flower)
KEGG pathway egt00360
Organism: Erythranthe guttata (spotted monkey flower) (Eukaryotes > Plants > Eudicots > Lopseed family)
Derived from the reference map by orthology, which does not show that the pathway is active here.
Class: Metabolism > Amino acid metabolism

## Reactions
- 5-Carboxy-2-pentenoyl-CoA => (3S)-3-Hydroxyadipyl-CoA. 5-Carboxy-2-pentenoyl-CoA + H2O <=> (3S)-3-Hydroxyadipyl-CoA (R06942, EC 4.2.1.17). Catalysed by enoyl-CoA hydratase: ECHIA (105966608).
- (3S)-3-Hydroxyadipyl-CoA => 3-Oxoadipyl-CoA. (3S)-3-Hydroxyadipyl-CoA + NAD+ <=> 3-Oxoadipyl-CoA + NADH + H+ (R06941, EC 1.1.1.157). Catalysed by 3-hydroxybutyryl-CoA dehydrogenase: 105967761.
- Phenyllactate <=> Phenylpyruvate. Phenyllactate + NAD+ <=> Phenylpyruvate + NADH + H+ (R01370, EC 1.1.1.237). Catalysed by hydroxyphenylpyruvate reductase: 105975669.
- Phenylpyruvate <=> L-Phenylalanine. L-Phenylalanine + 2-Oxoglutarate <=> Phenylpyruvate + L-Glutamate (R00694, EC 2.6.1.1, 2.6.1.5, 2.6.1.9). Catalysed by aspartate aminotransferase, chloroplastic: ASP5 (105977063); tyrosine aminotransferase: TAT7 (105967842), 105952676; histidinol-phosphate aminotransferase: 105967662; aspartate aminotransferase, cytoplasmic: ASP3 (105967126), 105962956; aspartate aminotransferase, mitochondrial: ASP1 (105965074); bifunctional aspartate aminotransferase and glutamate/aspartate-prephenate aminotransferase: 105973105, 105965191.
- Phenylpyruvate => 2-Hydroxyphenylacetate. Phenylpyruvate + Oxygen <=> 2-Hydroxyphenylacetate + CO2 (R01372, EC 1.13.11.27). Catalysed by 4-hydroxyphenylpyruvate dioxygenase: PDS1 (105951935).
- Phenylpyruvate <=> 2-Hydroxy-3-phenylpropenoate (R01378, EC 5.3.2.1). Catalysed by phenylpyruvate tautomerase: 105953136, 105949996, 105952816.
- 2-Phenylacetamide => Phenylacetic acid. 2-Phenylacetamide + H2O <=> Phenylacetic acid + Ammonia (R02540, EC 3.5.1.4). Catalysed by amidase: AMI1 (105955717), 105957743, 105957744.
- L-Phenylalanine => trans-Cinnamate. L-Phenylalanine <=> trans-Cinnamate + Ammonia (R00697, EC 4.3.1.24). Catalysed by phenylalanine ammonia-lyase: 105955553, PAL1 (105956685), 105961230.
- L-Phenylalanine => Phenethylamine. L-Phenylalanine <=> Phenethylamine + CO2 (R00699, EC 4.1.1.28, 4.1.1.53). Catalysed by aromatic-L-amino-acid/L-tryptophan decarboxylase: 105948748, AAS (105956484), 105948776; phenylalanine decarboxylase: 105967006.
- Phenethylamine <=> Phenylacetaldehyde. Phenethylamine + Oxygen + H2O <=> Phenylacetaldehyde + Ammonia + Hydrogen peroxide (R02613, EC 1.4.3.21). Catalysed by primary-amine oxidase: AO1 (105953240), 105953343, 105953368, 105965680, 105975026.
- Phenyllactate <=> Phenylpyruvate. Phenyllactate + NADP+ <=> Phenylpyruvate + NADPH + H+ (R01371, EC 1.1.1.237). Catalysed by hydroxyphenylpyruvate reductase: 105975669.
